Pathway: Riboflavin metabolism - Natronorubrum aibiense
KEGG pathway nas00740
Organism: Natronorubrum aibiense (Prokaryotes > Archaea > Methanobacteriota > Natronorubrum)
Projected from a reference pathway through KEGG orthologs, so not all of it need apply to this organism.
Class: Metabolism > Metabolism of cofactors and vitamins

Riboflavin biosynthesis, fungi, GTP => riboflavin/FMN/FAD (module M00911, partly present)
1) GTP => 2,5-Diamino-6-(5-phospho-D-ribosylamino)pyrimidin-4(3H)-one. Reaction R00425. No gene is listed for this step.
2) 2,5-Diamino-6-(5-phospho-D-ribosylamino)pyrimidin-4(3H)-one => 2,5-Diamino-6-(5-phospho-D-ribitylamino)pyrimidin-4(3H)-one. 2,5-Diamino-6-(5-phospho-D-ribosylamino)pyrimidin-4(3H)-one + NADH + H+ <=> 2,5-Diamino-6-(5-phospho-D-ribitylamino)pyrimidin-4(3H)-one + NAD+ (R09375, EC 1.1.1.302). Catalysed by 2,5-diamino-6-(ribosylamino)-4(3H)-pyrimidinone 5'-phosphate reductase: GCU68_20560. Alternatively: 2,5-Diamino-6-(5-phospho-D-ribosylamino)pyrimidin-4(3H)-one + NADPH + H+ <=> 2,5-Diamino-6-(5-phospho-D-ribitylamino)pyrimidin-4(3H)-one + NADP+ (R09376, EC 1.1.1.302). Catalysed by 2,5-diamino-6-(ribosylamino)-4(3H)-pyrimidinone 5'-phosphate reductase: GCU68_20560.
3) 2,5-Diamino-6-(5-phospho-D-ribitylamino)pyrimidin-4(3H)-one => 5-Amino-6-(5'-phospho-D-ribitylamino)uracil. Reaction R09377. No gene is listed for this step.
4) 5-Amino-6-(5'-phospho-D-ribitylamino)uracil => 5-Amino-6-(1-D-ribitylamino)uracil. Reaction R07280. No gene is listed for this step.
5) New starting compound: D-Ribulose 5-phosphate => L-3,4-Dihydroxybutan-2-one 4-phosphate. D-Ribulose 5-phosphate <=> L-3,4-Dihydroxybutan-2-one 4-phosphate + Formate (R07281, EC 4.1.99.12). Catalysed by 3,4-dihydroxy 2-butanone 4-phosphate synthase: ribB (GCU68_01235).
6) 5-Amino-6-(1-D-ribitylamino)uracil + L-3,4-Dihydroxybutan-2-one 4-phosphate => 6,7-Dimethyl-8-(D-ribityl)lumazine. 5-Amino-6-(1-D-ribitylamino)uracil + L-3,4-Dihydroxybutan-2-one 4-phosphate <=> 6,7-Dimethyl-8-(D-ribityl)lumazine + 2 H2O + Orthophosphate (R04457, EC 2.5.1.78). Catalysed by 6,7-dimethyl-8-ribityllumazine synthase: GCU68_11240.
7) 6,7-Dimethyl-8-(D-ribityl)lumazine => Riboflavin. 2 6,7-Dimethyl-8-(D-ribityl)lumazine <=> Riboflavin + 5-Amino-6-(1-D-ribitylamino)uracil (R00066, EC 2.5.1.9). Catalysed by riboflavin synthase: GCU68_08995.
8) Riboflavin => FMN. Reaction R00549. No gene is listed for this step.
9) FMN => FAD. ATP + FMN <=> Diphosphate + FAD (R00161, EC 2.7.7.2). Catalysed by FAD synthetase: GCU68_15690.

Further reactions
* GTP => 2-Amino-5-formylamino-6-(5-phospho-D-ribosylamino)pyrimidin-4(3H)-one. GTP + 3 H2O <=> 2-Amino-5-formylamino-6-(5-phospho-D-ribosylamino)pyrimidin-4(3H)-one + 2 Orthophosphate (R07306, EC 3.5.4.29). Catalysed by GTP cyclohydrolase IIa: GCU68_13760.
* Riboflavin => FMN. CTP + Riboflavin <=> CDP + FMN (R08574, EC 2.7.1.161). Catalysed by riboflavin kinase, archaea type: GCU68_01240.
* Reduced FMN => Dimethylbenzimidazole. Reduced FMN + Oxygen <=> Dimethylbenzimidazole + D-Erythrose 4-phosphate + H2O (R09083, EC 1.13.11.79). Catalysed by 5,6-dimethylbenzimidazole synthase: bluB (GCU68_16585).
* Dimethylallyl diphosphate => Dimethylallyl phosphate. Dimethylallyl diphosphate + H2O <=> Dimethylallyl phosphate + Orthophosphate (R12896, EC 3.6.1.-). Catalysed by ADP-ribose diphosphatase: GCU68_09820, GCU68_07670.
* Prenol => Dimethylallyl phosphate. Prenol + ATP <=> Dimethylallyl phosphate + ADP (R12897, EC 2.7.1.-). Catalysed by hydroxyethylthiazole kinase: thiM (GCU68_05170).
